One subsystem of Lelliottia_amnigena_S16_bc16__testmultiplegenomes_RAST_fbamodel_SEED_model (TheMEMOLab/SalmonMicrobialGenomeAtlas_SMGA), a genome-scale metabolic model of Lelliottia amnigena: 21 reactions and 21 genes.
The model file names no subsystems; reactions are grouped by the subsystem or pathway that their identifiers have in BiGG, VMH, KEGG or MetaCyc, so a group may be only a fragment of its pathway.

1. ATP:shikimate 3-phosphotransferase, EC 2.7.1.71
   ATP + Shikimate → ADP + H+ + 3-phosphoshikimate  (cytosol_0)
   Genes: Lelliottia_amnigena_S16_bc16__testmultiplegenomes.RAST.CDS.1486 or Lelliottia_amnigena_S16_bc16__testmultiplegenomes.RAST.CDS.2796

2. Phosphoenolpyruvate 3 phosphoshikimate 5 O 1 carboxyvinyl transferase, EC 2.5.1.19
   Phosphoenolpyruvate + 3-phosphoshikimate ⇌ Phosphate + 5-O--1-Carboxyvinyl-3-phosphoshikimate  (cytosol_0)
   Genes: Lelliottia_amnigena_S16_bc16__testmultiplegenomes.RAST.CDS.3658 or (Lelliottia_amnigena_S16_bc16__testmultiplegenomes.RAST.CDS.878 or Lelliottia_amnigena_S16_bc16__testmultiplegenomes.RAST.CDS.877)

3. 5 O 1 Carboxyvinyl 3 phosphoshikimate phosphate lyase chorismate forming, EC 4.2.3.5
   5-O--1-Carboxyvinyl-3-phosphoshikimate → Phosphate + Chorismate  (cytosol_0)
   Genes: Lelliottia_amnigena_S16_bc16__testmultiplegenomes.RAST.CDS.3867

4. Chorismate pyruvate-lyase (amino-accepting), EC 4.1.3.27
   L-Glutamine + Chorismate → Pyruvate + L-Glutamate + H+ + Anthranilate  (cytosol_0)
   Genes: Lelliottia_amnigena_S16_bc16__testmultiplegenomes.RAST.CDS.4685 and Lelliottia_amnigena_S16_bc16__testmultiplegenomes.RAST.CDS.4686

5. N 5 Phospho D ribosylanthranilate pyrophosphate phosphoribosyl transferase, EC 2.4.2.18
   Anthranilate + PRPP → PPi + H+ + N-5-phosphoribosyl-anthranilate  (cytosol_0)
   Genes: Lelliottia_amnigena_S16_bc16__testmultiplegenomes.RAST.CDS.4685

6. N-(5-Phospho-beta-D-ribosyl)anthranilate ketol-isomerase, EC 5.3.1.24
   N-5-phosphoribosyl-anthranilate ⇌ 1-(2-carboxyphenylamino)-1-deoxyribulose 5-phosphate  (cytosol_0)
   Genes: Lelliottia_amnigena_S16_bc16__testmultiplegenomes.RAST.CDS.4684

7. 1 2 Carboxyphenylamino 1 deoxy D ribulose 5 phosphate carboxy lyasecyclizing, EC 4.1.1.48
   H+ + 1-(2-carboxyphenylamino)-1-deoxyribulose 5-phosphate → H2O + CO2 + Indoleglycerol phosphate  (cytosol_0)
   Genes: Lelliottia_amnigena_S16_bc16__testmultiplegenomes.RAST.CDS.4684

8. 1S 2R 1 C indol 3 ylglycerol 3 phosphate D glyceraldehyde 3 phosphate lyase, EC 4.1.2.8, 4.2.1.20
   Indoleglycerol phosphate ⇌ Glyceraldehyde3-phosphate + indol  (cytosol_0)
   Genes: Lelliottia_amnigena_S16_bc16__testmultiplegenomes.RAST.CDS.4683 and Lelliottia_amnigena_S16_bc16__testmultiplegenomes.RAST.CDS.4682

9. L serine hydro lyase adding indole L tryptophan forming, EC 4.2.1.122, 4.2.1.20
   L-Serine + indol → H2O + L-Tryptophan  (cytosol_0)
   Genes: Lelliottia_amnigena_S16_bc16__testmultiplegenomes.RAST.CDS.4683 and Lelliottia_amnigena_S16_bc16__testmultiplegenomes.RAST.CDS.4682

10. Chorismate pyruvatemutase, EC 5.4.99.5
   Chorismate → Prephenate  (cytosol_0)
   Genes: (Lelliottia_amnigena_S16_bc16__testmultiplegenomes.RAST.CDS.3660 or Lelliottia_amnigena_S16_bc16__testmultiplegenomes.RAST.CDS.3658) or Lelliottia_amnigena_S16_bc16__testmultiplegenomes.RAST.CDS.3660

11. Prephenate:NAD+ oxidoreductase(decarboxylating), EC 1.3.1.12
   NAD + Prephenate → NADH + CO2 + p-hydroxyphenylpyruvate  (cytosol_0)
   Genes: Lelliottia_amnigena_S16_bc16__testmultiplegenomes.RAST.CDS.3658 or (Lelliottia_amnigena_S16_bc16__testmultiplegenomes.RAST.CDS.878 or Lelliottia_amnigena_S16_bc16__testmultiplegenomes.RAST.CDS.877)

12. Prephenate:NADP+ oxidoreductase(decarboxylating), EC 1.3.1.13
   NADP + Prephenate → NADPH + CO2 + p-hydroxyphenylpyruvate  (cytosol_0)
   Genes: Lelliottia_amnigena_S16_bc16__testmultiplegenomes.RAST.CDS.3658

13. prephenate hydro lyase decarboxylating phenylpyruvate forming, EC 4.2.1.51, 4.2.1.91
   H+ + Prephenate → H2O + CO2 + Phenylpyruvate  (cytosol_0)
   Genes: (Lelliottia_amnigena_S16_bc16__testmultiplegenomes.RAST.CDS.3658 or Lelliottia_amnigena_S16_bc16__testmultiplegenomes.RAST.CDS.3660) or Lelliottia_amnigena_S16_bc16__testmultiplegenomes.RAST.CDS.3660

14. chorismate pyruvate lyase amino accepting anthranilate forming, EC 4.1.3.27
   NH3 + Chorismate → H2O + Pyruvate + H+ + Anthranilate  (cytosol_0)
   Genes: Lelliottia_amnigena_S16_bc16__testmultiplegenomes.RAST.CDS.4686 and Lelliottia_amnigena_S16_bc16__testmultiplegenomes.RAST.CDS.4685

15. Shikimate pyrroloquinoline quinone 3 oxidoreductase, EC 1.1.5.8, 1.1.99.25
   Pyrroloquinoline-quinone + Shikimate ⇌ PQQH2 + 3-Dehydroshikimate  (cytosol_0)
   Genes: Lelliottia_amnigena_S16_bc16__testmultiplegenomes.RAST.CDS.100 or Lelliottia_amnigena_S16_bc16__testmultiplegenomes.RAST.CDS.99

16. Shikimate NADP plus 3 oxidoreductase, EC 1.1.1.25, 1.1.1.282
   NADP + Shikimate ⇌ NADPH + H+ + 3-Dehydroshikimate  (cytosol_0)
   Genes: Lelliottia_amnigena_S16_bc16__testmultiplegenomes.RAST.CDS.2890

17. Phosphoenolpyruvate D erythrose 4 phosphate C 1 carboxyvinyltransferase phosphate hydrolysing 2 carboxy 2 oxoethyl forming, EC 2.5.1.54, 4.1.2.15
   H2O + Phosphoenolpyruvate + D-Erythrose4-phosphate → Phosphate + DAHP  (cytosol_0)
   Genes: Lelliottia_amnigena_S16_bc16__testmultiplegenomes.RAST.CDS.3657 or Lelliottia_amnigena_S16_bc16__testmultiplegenomes.RAST.CDS.1069 or Lelliottia_amnigena_S16_bc16__testmultiplegenomes.RAST.CDS.482 or Lelliottia_amnigena_S16_bc16__testmultiplegenomes.RAST.CDS.1070

18. 2 Dehydro 3 deoxy D arabino heptonate 7 phosphate phosphate lyase cyclyzing, EC 4.2.3.4
   DAHP → Phosphate + 5-Dehydroquinate  (cytosol_0)
   Genes: Lelliottia_amnigena_S16_bc16__testmultiplegenomes.RAST.CDS.2797

19. 3-Dehydroquinate hydro-lyase, EC 4.2.1.10
   5-Dehydroquinate → H2O + 3-Dehydroshikimate  (cytosol_0)
   Genes: Lelliottia_amnigena_S16_bc16__testmultiplegenomes.RAST.CDS.2918

20. Quinate pyrroloquinoline quinone 3 oxidoreductase, EC 1.1.5.8, 1.1.99.25
   Pyrroloquinoline-quinone + Quinate → 5-Dehydroquinate + PQQH2  (cytosol_0)
   Genes: Lelliottia_amnigena_S16_bc16__testmultiplegenomes.RAST.CDS.100 or Lelliottia_amnigena_S16_bc16__testmultiplegenomes.RAST.CDS.99

21. L-arogenate:NAD+ oxidoreductase, EC 1.3.1.43, 1.3.1.79
   NAD + Pretyrosine → NADH + CO2 + L-Tyrosine  (cytosol_0)
   Genes: Lelliottia_amnigena_S16_bc16__testmultiplegenomes.RAST.CDS.3658

Genes: Lelliottia_amnigena_S16_bc16__testmultiplegenomes.RAST.CDS.4683, Lelliottia_amnigena_S16_bc16__testmultiplegenomes.RAST.CDS.4682, Lelliottia_amnigena_S16_bc16__testmultiplegenomes.RAST.CDS.1486, Lelliottia_amnigena_S16_bc16__testmultiplegenomes.RAST.CDS.2796, Lelliottia_amnigena_S16_bc16__testmultiplegenomes.RAST.CDS.3658, Lelliottia_amnigena_S16_bc16__testmultiplegenomes.RAST.CDS.878, Lelliottia_amnigena_S16_bc16__testmultiplegenomes.RAST.CDS.877, Lelliottia_amnigena_S16_bc16__testmultiplegenomes.RAST.CDS.2797, Lelliottia_amnigena_S16_bc16__testmultiplegenomes.RAST.CDS.4685, Lelliottia_amnigena_S16_bc16__testmultiplegenomes.RAST.CDS.4686, Lelliottia_amnigena_S16_bc16__testmultiplegenomes.RAST.CDS.100, Lelliottia_amnigena_S16_bc16__testmultiplegenomes.RAST.CDS.99, Lelliottia_amnigena_S16_bc16__testmultiplegenomes.RAST.CDS.3660, Lelliottia_amnigena_S16_bc16__testmultiplegenomes.RAST.CDS.2890, Lelliottia_amnigena_S16_bc16__testmultiplegenomes.RAST.CDS.3867, Lelliottia_amnigena_S16_bc16__testmultiplegenomes.RAST.CDS.4684, Lelliottia_amnigena_S16_bc16__testmultiplegenomes.RAST.CDS.2918, Lelliottia_amnigena_S16_bc16__testmultiplegenomes.RAST.CDS.3657, Lelliottia_amnigena_S16_bc16__testmultiplegenomes.RAST.CDS.1069, Lelliottia_amnigena_S16_bc16__testmultiplegenomes.RAST.CDS.482, Lelliottia_amnigena_S16_bc16__testmultiplegenomes.RAST.CDS.1070

Subsystem: Phenylalanine, tyrosine and tryptophan biosynthesis